3,4-dihydroxybenzoate biosynthesis in Marinomonas fungiae

Class: Aromatic compound metabolism. Proteins placed by automatic annotation (unreviewed entries).

Sub-pathway: 3,4-dihydroxybenzoate from 3-dehydroquinate
Step 2 of 2: 3-dehydroshikimate dehydratase (EC 4.2.1.118). Genes: Ga0061065_103400 (A0A0K6IKB6)
  3-dehydroshikimate = 3,4-dihydroxybenzoate + H2O [RHEA:24848]
